A KEGG organism pathway
Organism: Saccoglossus kowalevskii (acorn worm) (Eukaryotes > Animals > other Deuterostomes > Hemichordates)
Genes are placed on KEGG's reference pathway by orthology. The organism may not use every step.

Interactions and regulation (reference wiring, genes placed by orthology):
NCBP1 binds 100373493 [NCBP2] and UPF1.
100377515 [NUDT21] binds 100372147 [CPSF6_7].
102808002 [CLP1] binds 100367147 [PCF11].
The complex of CPSF3 + 100372504 [CPSF2] + 100374833 [CPSF1] + 100370554 [CPSF4] binds the complex of 100375879 [PFS2] + 100370230 [WDR82] + PPP1CB/100378162 [PPP1C]/100378725 [PPP1C] + 100374132 [SSU72].
100373311 [NXF] binds 100368921 [NXT1_2].
102804894 [SYMPK] binds the complex of 100367837 [CSTF1] + 100375764 [CSTF2] + 100371844 [CSTF3].
msi2/100373481 [MSI] binds 100370010 [PABPC].
100377705 [ETF1] binds the complex of UPF1 + 100368739 [UPF2] + 100370734 [UPF3].
The complex of UPF1 + 100368739 [UPF2] + 100370734 [UPF3] binds 100378847 [ERF3].
100378847 [ERF3] binds 100370010 [PABPC].
102809421 [SMG1] binds PPP2R1A group (PPP2R1A, PPP2R5D, 100374420 [PPP2C], 100368805 [PPP2R2], 100375527 [PPP2R3], 100377701 [PPP2R3], 100367657 [PPP2R5]) and 100374765 [SMG7].
102809421 [SMG1] activates UPF1 by phosphorylation and binding.
100374765 [SMG7] binds 102809055 [SMG5] and UPF1.
102809055 [SMG5] binds UPF1.
PPP2R1A group binds 102809055 [SMG5] and 102808307 [SMG6].
102808307 [SMG6] binds UPF1.
HBS1L binds 100374704 [PELO].

Genes:
NCBP1 (100369735): nuclear cap binding protein subunit 1, 80kDa [K12882]
100373493: nuclear cap-binding protein subunit 2-like [K12883]
100370734: regulator of nonsense transcripts 3A-like [K14328]
102800744: RNA-binding protein 8A-B-like [K12876]
100374129: protein mago nashi homolog [K12877]
100366859: protein CASC3-like [K14323]
EIF4A3 (100376751): eukaryotic translation initiation factor 4A3 [K13025; EC 5.6.2.7]
100313731: Sin3A associated protein [K14324]
102800589: pinin-like [K13114]
100372356: apoptotic chromatin condensation inducer in the nucleus-like [K12875]
100371201: RNA-binding protein with serine-rich domain 1-like [K14325]
100375459: THO complex subunit 4-A-like [K12881]
100369116: ATP-dependent RNA helicase DDX19A-like [K18655; EC 5.6.2.7]
100373238: nucleoporin GLE1-like [K18723]
100373311: nuclear RNA export factor 1-like [K14284]
100368921: NTF2-related export protein 1-like [K14285]
BAT1 (100376228): HLA-B associated transcript 1 [K12812; EC 5.6.2.7]
100371258: partner of Y14 and mago-like [K14294]
100377305: serine/arginine repetitive matrix protein 1-like [K13171]
100378111: mRNA cap guanine-N7 methyltransferase-like [K00565; EC 2.1.1.56]
100378778: RNA-binding protein FUS-like [K13098]
100375928: TAR DNA-binding protein 43-like [K23600]
100368893: polyadenylate-binding protein 2-B-like [K14396]
100377515: cleavage and polyadenylation specificity factor subunit 5-like [K14397]
100372147: cleavage and polyadenylation specificity factor subunit 6-like [K14398]
102808306: poly(A) polymerase gamma-like [K14376; EC 2.7.7.19]
102808002: polyribonucleotide 5'-hydroxyl-kinase Clp1-like [K14399; EC 2.7.1.78]
100367147: pre-mRNA cleavage complex 2 protein Pcf11-like [K14400]
100374833: cleavage and polyadenylation specificity factor subunit 1-like [K14401]
100372504: cleavage and polyadenylation specificity factor subunit 2-like [K14402]
CPSF3 (100377481): cleavage and polyadenylation specific factor 3, 73kDa [K14403; EC 3.1.27.-]
100370554: cleavage and polyadenylation specificity factor subunit 4-like [K14404]
100375879: pre-mRNA 3' end processing protein WDR33-like [K15542]
100370230: WD repeat-containing protein 82-like [K14962]
PPP1CB (100374512): protein phosphatase 1, catalytic subunit, beta isozyme [K06269; EC 3.1.3.16]
100378162: serine/threonine-protein phosphatase PP1-alpha catalytic subunit-like [K06269; EC 3.1.3.16]
100378725: serine/threonine-protein phosphatase PP1-like [K06269; EC 3.1.3.16]
100374132: RNA polymerase II subunit A C-terminal domain phosphatase SSU72-like [K15544; EC 3.1.3.16]
100367837: cleavage stimulation factor subunit 1-like [K14406]
100375764: cleavage stimulation factor subunit 2-like [K14407]
100371844: cleavage stimulation factor subunit 3-like [K14408]
102804894: symplekin-like [K06100]
msi2 (100302729): musashi homolog 2 [K14411]
100373481: DAZ-associated protein 1-like [K14411]
100370010: polyadenylate-binding protein 1-like [K13126]
100377705: eukaryotic peptide chain release factor subunit 1-like [K03265]
100378847: eukaryotic peptide chain release factor GTP-binding subunit ERF3A-like [K03267]
UPF1 (100367396): UPF1 regulator of nonsense transcripts homolog (yeast) [K14326; EC 5.6.2.5, 5.6.2.3]
100368739: regulator of nonsense transcripts 2-like [K14327]
102809421: serine/threonine-protein kinase SMG1-like [K08873; EC 2.7.11.1]
100374765: protein SMG7-like [K14409]
102809055: protein SMG5-like [K11125]
102808307: telomerase-binding protein EST1A-like [K11124; EC 3.1.-.-]
100374420: serine/threonine-protein phosphatase 2A catalytic subunit beta isoform-like [K04382; EC 3.1.3.16]
PPP2R1A (100369726): protein phosphatase 2, regulatory subunit A, alpha [K03456]
100368805: serine/threonine-protein phosphatase 2A 55 kDa regulatory subunit B alpha isoform-like [K04354]
100375527: serine/threonine-protein phosphatase 2A regulatory subunit B'' subunit alpha-like [K11583]
100377701: serine/threonine-protein phosphatase 2A regulatory subunit B'' subunit gamma-like [K11583]
100367657: serine/threonine-protein phosphatase 2A 56 kDa regulatory subunit epsilon isoform-like [K11584]
PPP2R5D (100373753): protein phosphatase 2, regulatory subunit B', delta [K11584]
HBS1L (100372603): HBS1-like (S. cerevisiae) [K14416]
100374704: protein pelota-like [K06965]

Name of this pathway: mRNA surveillance pathway - Saccoglossus kowalevskii (acorn worm)
KEGG pathway sko03015
Class: Genetic Information Processing > Translation

The mRNA surveillance pathway is a quality control mechanism that detects and degrades abnormal mRNAs. These pathways include nonsense-mediated mRNA decay (NMD), nonstop mRNA decay (NSD), and no-go decay (NGD). NMD is a mechanism that eliminates mRNAs containing premature translation-termination codons (PTCs). In vertebrates, PTCs trigger efficient NMD when located upstream of an exon junction complex (EJC). Upf3, together with Upf1 and Upf2, may signal the presence of the PTC to the 5'end of the transcript, resulting in decapping and rapid exonucleolytic digestion of the mRNA. In the NSD pathway, which targets mRNAs lacking termination codons, the ribosome is believed to translate through the 3' untranslated region and stall at the end of the poly(A) tail. NSD involves an eRF3-like protein, Ski7p, which is hypothesized to bind the empty A site of the ribosome and recruit the exosome to degrade the mRNA from the 3' end. NGD targets mRNAs with stalls in translation elongation for endonucleolytic cleavage in a process involving the Dom34 and Hbs1 proteins.
